Organism: Leptospira jelokensis. Proteins placed by automatic annotation (unreviewed entries).

Sub-pathway: L-serine from 3-phospho-D-glycerate
Step 1 of 3: phosphoglycerate dehydrogenase (EC 1.1.1.95); 2-oxoglutarate reductase (EC 1.1.1.399). Genes: EHQ62_00450 (A0A4Z1A4M9)
  (2R)-3-phosphoglycerate + NAD(+) = 3-phosphooxypyruvate + NADH + H(+) [RHEA:12641]
  (R)-2-hydroxyglutarate + NAD(+) = 2-oxoglutarate + NADH + H(+) [RHEA:49612]
Step 2 of 3: phosphoserine transaminase (EC 2.6.1.52). Genes: serC (EHQ62_01610, A0A4Z1A6T5)
  O-phospho-L-serine + 2-oxoglutarate = 3-phosphooxypyruvate + L-glutamate [RHEA:14329]
  4-(phosphooxy)-L-threonine + 2-oxoglutarate = (R)-3-hydroxy-2-oxo-4-phosphooxybutanoate + L-glutamate [RHEA:16573]
Step 3 of 3: phosphoserine phosphatase (EC 3.1.3.3). Genes: serB (EHQ62_15900, A0A4Z0ZQ08)
  O-phospho-L-serine + H2O = L-serine + phosphate [RHEA:21208]
  O-phospho-D-serine + H2O = D-serine + phosphate [RHEA:24873]

Pathway: L-serine biosynthesis (amino-acid biosynthesis) in Leptospira jelokensis.
